Organism: Calamus simplicifolius
Source: MapMan bin assignment (PLAZA 5.0)

Genes assigned to this bin (3):
- CALSI_Maker00012507
- CALSI_Maker00022279
- CALSI_Maker00050641

MapMan bin: Protein homeostasis > ubiquitin-proteasome system > N-degron pathways > Pro/N-degron pathway > GID ubiquitination complex > component GID8
Identifier: 19.2.1.3.1.8
Parent bin: Protein homeostasis > ubiquitin-proteasome system > N-degron pathways > Pro/N-degron pathway > GID ubiquitination complex
